Organism: Pisum sativum
Source: MapMan bin assignment (PLAZA 5.0)

Component (1):
Psat3g093920

Component (1):
Psat5g273600

MapMan bin: RNA processing > RNA 5'-end capping > CBP80-CBP20 mRNA Cap-Binding complex (CBC)
Identifier: 16.1.3
Parent bin: RNA processing > RNA 5'-end capping
Child terms with annotated genes: RNA processing > RNA 5'-end capping > CBP80-CBP20 mRNA Cap-Binding complex (CBC) > component CBP80 (1); RNA processing > RNA 5'-end capping > CBP80-CBP20 mRNA Cap-Binding complex (CBC) > component CBP20 (1)
